Terpenoid backbone biosynthesis in Neisseria brasiliensis
Subsystem of 2666100.4 (emmamglass/PATHGENN), a genome-scale metabolic model of Neisseria brasiliensis. It holds 11 reactions and 10 genes.
The model file names no subsystems; reactions are grouped by the subsystem or pathway that their identifiers have in BiGG, VMH, KEGG or MetaCyc, so a group may be only a fragment of its pathway.
Identifiers like xom:XOO0023 are KEGG genes, often of other species, which seem to stand in for this genome's matching genes.

reaction | equation | compartment | EC | gene rule | PMID
Protein-S Isoprenylcysteine O-Methyltransferase | Protein C-terminal S-farnesyl-L-cysteine + S-Adenosyl-L-methionine <-> Protein C-terminal S-farnesyl-L-cysteine methyl ester + S-Adenosyl-homocysteine | cytosol | 2.1.1.100 | xom:XOO0023 | -
1-Deoxy-D-xylulose-5-phosphate isomeroreductase | 2-C-methyl-D-erythritol4-phosphate + NADP <-> 1-deoxy-D-xylulose5-phosphate + NADPH + H+ | cytosol | 1.1.1.267 | nbl:GJV52_04800 | -
2-C-methyl-D-erythritol 2,4-cyclodiphosphate synthase | 2-C-methyl-D-erythritol2-4-cyclodiphosphate + CMP -> 2-phospho-4--cytidine5-diphospho-2-C-methyl-D-erythritol | cytosol | 4.6.1.12 | nbl:GJV52_09910 | -
Cdp-Me Kinase | 4--cytidine5-diphospho-2-C-methyl-D-erythritol + ATP <-> ADP + H+ + 2-phospho-4--cytidine5-diphospho-2-C-methyl-D-erythritol | cytosol | 2.7.1.148 | nbl:GJV52_10165 | -
(E)-4-hydroxy-3-methylbut-2-en-1-yl-diphosphate:oxidized ferredoxin | 2 H+ + 2-C-methyl-D-erythritol2-4-cyclodiphosphate + 2 Reducedferredoxin <-> H2O + 1-Hydroxy-2-methyl-2-butenyl 4-diphosphate + 2 Oxidizedferredoxin | cytosol | 1.17.7.1 | nbl:GJV52_10610 | -
(E)-4-hydroxy-3-methylbut-2-en-1-yl diphosphate reductase | 1-Hydroxy-2-methyl-2-butenyl 4-diphosphate + NADH + H+ -> H2O + NAD + DMAPP | cytosol | 1.17.1.2 | sth:STH1670 or nbl:GJV52_03340 | -
(2E,6E)-farnesyl diphosphate synthetase | DMAPP + Isopentenyldiphosphate -> PPi + H+ + Geranyldiphosphate | cytosol | 2.5.1.1 | nbl:GJV52_05125 | -
(2E,6E)-farnesyl diphosphate synthase | Geranyldiphosphate + Isopentenyldiphosphate -> PPi + H+ + Farnesyldiphosphate | cytosol | 2.5.1.10 | nbl:GJV52_05125 | -
(2E,6E)-Farnesyl-Diphosphate:Isopentenyl-Diphosphate Farnesyltranstransferase (Adding 5 Isopentenyl Units) | 5 Isopentenyldiphosphate + Farnesyldiphosphate -> Farnesylfarnesylgeraniol + 5 PPi + 5 H+ | cytosol | 2.5.1.90 | nbl:GJV52_07720 | -
(E)-4-hydroxy-3-methylbut-2-en-1-yl diphosphate reductase | NADPH + H+ + 1-Hydroxy-2-methyl-2-butenyl 4-diphosphate -> H2O + NADP + Isopentenyldiphosphate | cytosol | 1.17.1.2 | sth:STH1670 or nbl:GJV52_03340 | -
Di-Trans,Poly-Cis-Decaprenyl-Diphosphate:Isopentenyl-Diphosphate | trans,trans,cis-Geranylgeranyl diphosphate + 7 Isopentenyldiphosphate -> 7 PPi + 7 H+ + Bactoprenyl diphosphate | cytosol | 2.5.1.31 | nbl:GJV52_04810 | -

Genes: xom:XOO0023, nbl:GJV52_07720, nbl:GJV52_04800, nbl:GJV52_05125, nbl:GJV52_04810, nbl:GJV52_09910, nbl:GJV52_10165, sth:STH1670, nbl:GJV52_03340, nbl:GJV52_10610